# Alanine, aspartate and glutamate metabolism - Hydrogenovibrio thermophilus
KEGG pathway htr00250
Organism: Hydrogenovibrio thermophilus (Prokaryotes > Bacteria > other Gammaproteobacteria > Hydrogenovibrio)
Genes are placed on KEGG's reference pathway by orthology. The organism may not use every step.
Class: Metabolism > Amino acid metabolism

## Reactions
Succinate semialdehyde => Succinate. Succinate semialdehyde + NAD+ + H2O <=> Succinate + NADH + H+ (R00713, EC 1.2.1.16). Catalysed by succinate-semialdehyde dehydrogenase / glutarate-semialdehyde dehydrogenase: EPV75_01655, EPV75_10415.
Succinate semialdehyde => Succinate. Succinate semialdehyde + NADP+ + H2O <=> Succinate + NADPH + H+ (R00714, EC 1.2.1.16, 1.2.1.79). Catalysed by succinate-semialdehyde dehydrogenase / glutarate-semialdehyde dehydrogenase: EPV75_01655, EPV75_10415.
L-Glutamate <=> Ammonia + 2-Oxoglutarate. L-Glutamate + NADP+ + H2O <=> 2-Oxoglutarate + Ammonia + NADPH + H+ (R00248, EC 1.4.1.13). Catalysed by glutamate synthase (NADPH) large chain: EPV75_10785; glutamate synthase (NADPH) small chain: EPV75_10790.
L-Glutamine + 2-Oxoglutarate => L-Glutamate. 2 L-Glutamate + NADP+ <=> L-Glutamine + 2-Oxoglutarate + NADPH + H+ (R00114, EC 1.4.1.13). Catalysed by glutamate synthase (NADPH) large chain: EPV75_10785; glutamate synthase (NADPH) small chain: EPV75_10790.
L-Glutamate => L-Glutamine. ATP + L-Glutamate + Ammonia <=> ADP + Orthophosphate + L-Glutamine (R00253, EC 6.3.1.2). Catalysed by glutamine synthetase: glnA (EPV75_03300), glnT (EPV75_09785), glnT (EPV75_10270).
L-Glutamine => Ammonia + L-Glutamate. L-Glutamine + H2O <=> L-Glutamate + Ammonia (R00256, EC 6.3.5.5). Catalysed by carbamoyl-phosphate synthase large subunit: EPV75_04940; carbamoyl-phosphate synthase small subunit: EPV75_04935.
L-Glutamine => Carbamoyl phosphate. 2 ATP + L-Glutamine + HCO3- + H2O <=> 2 ADP + Orthophosphate + L-Glutamate + Carbamoyl phosphate (R00575, EC 6.3.5.5). Catalysed by carbamoyl-phosphate synthase large subunit: EPV75_04940; carbamoyl-phosphate synthase small subunit: EPV75_04935.
L-Glutamine => D-Glucosamine 6-phosphate. L-Glutamine + D-Fructose 6-phosphate <=> L-Glutamate + D-Glucosamine 6-phosphate (R00768, EC 2.6.1.16). Catalysed by glutamine---fructose-6-phosphate transaminase (isomerizing): glmS (EPV75_09000).
L-Glutamine => 5-Phosphoribosylamine. 5-Phosphoribosylamine + Diphosphate + L-Glutamate <=> L-Glutamine + 5-Phospho-alpha-D-ribose 1-diphosphate + H2O (R01072, EC 2.4.2.14). Catalysed by amidophosphoribosyltransferase: EPV75_04595.
L-Aspartate <=> Oxaloacetate. L-Aspartate + 2-Oxoglutarate <=> Oxaloacetate + L-Glutamate (R00355, EC 2.6.1.1). Catalysed by aspartate aminotransferase: EPV75_09410.
L-Aspartate => Oxaloacetate. L-Aspartate + H2O + Oxygen <=> Oxaloacetate + Ammonia + Hydrogen peroxide (R00357, EC 1.4.3.16). Catalysed by L-aspartate oxidase: EPV75_04115.
L-Asparagine => L-Aspartate. L-Asparagine + H2O <=> L-Aspartate + Ammonia (R00485, EC 3.5.1.1). Catalysed by L-asparaginase: EPV75_06835.
L-Aspartate <=> L-Asparagine. ATP + L-Aspartate + L-Glutamine + H2O <=> AMP + Diphosphate + L-Asparagine + L-Glutamate (R00578, EC 6.3.5.4). Catalysed by asparagine synthase (glutamine-hydrolysing): EPV75_03625.
L-Aspartate => N6-(1,2-Dicarboxyethyl)-AMP. GTP + IMP + L-Aspartate <=> GDP + Orthophosphate + N6-(1,2-Dicarboxyethyl)-AMP (R01135, EC 6.3.4.4). Catalysed by adenylosuccinate synthase: EPV75_06045.
N6-(1,2-Dicarboxyethyl)-AMP => Fumarate. N6-(1,2-Dicarboxyethyl)-AMP <=> Fumarate + AMP (R01083, EC 4.3.2.2). Catalysed by adenylosuccinate lyase: EPV75_06230.
L-Aspartate => N-Carbamoyl-L-aspartate. Carbamoyl phosphate + L-Aspartate <=> Orthophosphate + N-Carbamoyl-L-aspartate (R01397, EC 2.1.3.2). Catalysed by aspartate carbamoyltransferase catalytic subunit: EPV75_10085.
L-Aspartate => N-(L-Arginino)succinate. ATP + L-Citrulline + L-Aspartate <=> AMP + Diphosphate + N-(L-Arginino)succinate (R01954, EC 6.3.4.5). Catalysed by argininosuccinate synthase: EPV75_05105.
N-(L-Arginino)succinate => Fumarate. N-(L-Arginino)succinate <=> Fumarate + L-Arginine (R01086, EC 4.3.2.1). Catalysed by argininosuccinate lyase: argH (EPV75_00780).
